Riboflavin/FAD biosynthesis in Mageeibacillus indolicus UPII9-5

Genome GCF_000025225.2 (Clostridia); 1 of 12 orthologous groups present.

- RibF1, FAD synthase (COG0196; EC 2.7.7.2): HMPREF0868_RS06945 (WP_012994026.1, 787 aa)
Not found in this genome: ribA (COG0807), gch3 (COG2429), ArfB (COG1402), RibD1 (COG0117), RibD2 (COG1985), RibB (COG0108), RibE (COG0054), RibC (COG0307), RibCA (COG1731), RifK (COG1339), RibL (COG0615)
